A KEGG organism pathway
Organism: Malania oleifera (Eukaryotes > Plants > Eudicots > Ximeniaceae)
Derived from the reference map by orthology, which does not show that the pathway is active here.

Reaction sequence 1 (genes listed for only part of it):
1. 1-Phosphatidyl-D-myo-inositol => 1-Phosphatidyl-1D-myo-inositol 4-phosphate. ATP + 1-Phosphatidyl-D-myo-inositol <=> ADP + 1-Phosphatidyl-1D-myo-inositol 4-phosphate (R03361, EC 2.7.1.67). Catalysed by phosphatidylinositol 4-kinase A: 131155765; phosphatidylinositol 4-kinase B: 131164790.
2. 1-Phosphatidyl-1D-myo-inositol 4-phosphate => 1-Phosphatidyl-D-myo-inositol 4,5-bisphosphate. ATP + 1-Phosphatidyl-1D-myo-inositol 4-phosphate <=> ADP + 1-Phosphatidyl-D-myo-inositol 4,5-bisphosphate (R03469, EC 2.7.1.68). Catalysed by 1-phosphatidylinositol-4-phosphate 5-kinase: 131162373, 131164162, 131164472, 131167273, 131168099.
3. 1-Phosphatidyl-D-myo-inositol 4,5-bisphosphate => D-myo-Inositol 1,4,5-trisphosphate. Reaction R03435. No gene is listed for this step.
4. D-myo-Inositol 1,4,5-trisphosphate => 1D-myo-Inositol 1,3,4,5-tetrakisphosphate. Reaction R03433. No gene is listed for this step.

Further reactions:
  1-Phosphatidyl-D-myo-inositol => 1-Phosphatidyl-1D-myo-inositol 3-phosphate. ATP + 1-Phosphatidyl-D-myo-inositol <=> ADP + 1-Phosphatidyl-1D-myo-inositol 3-phosphate (R03362, EC 2.7.1.137). Catalysed by phosphatidylinositol 3-kinase: 131145011.
  1-Phosphatidyl-1D-myo-inositol 3,5-bisphosphate => 1-Phosphatidyl-1D-myo-inositol 5-phosphate. 1-Phosphatidyl-1D-myo-inositol 3,5-bisphosphate + H2O <=> 1-Phosphatidyl-1D-myo-inositol 5-phosphate + Orthophosphate (R10928, EC 3.1.3.95). Catalysed by myotubularin-related protein 1/2: 131165598.
  1-Phosphatidyl-1D-myo-inositol 4-phosphate => 1-Phosphatidyl-D-myo-inositol. 1-Phosphatidyl-1D-myo-inositol 4-phosphate + H2O <=> 1-Phosphatidyl-D-myo-inositol + Orthophosphate (R11680, EC 3.1.3.-). Catalysed by phosphatidylinositol 4-phosphatase: 131156281, 131168627.

Other genes on the map:
  131149091: phosphoinositide phospholipase

The pathway described above: Inositol phosphate metabolism - Malania oleifera
KEGG pathway mof00562
Class: Metabolism > Carbohydrate metabolism

Modules complete in this genome:
  Inositol phosphate metabolism, Ins(1,3,4)P3 => phytate (M00132)
  UDP-GlcA biosynthesis, myo-inositol => GlcA => UDP-GlcA (M00994)
